Cytokinins 7-N-glucoside biosynthesis

Organism: Brassica napus
Source: Plant Reactome R-BNA-1119292; GO: cytokinin biosynthetic process (GO:0009691)

Inferred computationally, by protein orthology, from the curated rice pathway; names of forms and residue numbers follow that pathway's proteins.

Part of: Hormone signaling, transport, and metabolism

Steps (the source gives no order):

Reaction 1: trans-zeatin+UDP-D-glucose->trans-zeatin-7-N-glucoside+UDP
Reaction: trans-zeatin + UDP-Glc -> trans-zeatin-7-N-glucoside + UDP
Compartment: cytosol
Where:
  UDP-Glc = UDP-alpha-D-glucose(2-)

Reaction 2: dihydrozeatin+UDP-D-glucose->dihydrozeatin-7-N-dihydrozeatin+UDP
Reaction: dihydrozeatin + UDP-Glc -> dihydrozeatin-7-N-dihydrozeatin + UDP
Compartment: cytosol

Reaction 3: isopentenyladenine+UDP-D-glucose->isopentenyladenine-7-N-glucoside+UDP
Reaction: isopentenyladenine + UDP-Glc -> isopentenyladenine-7-N-glucoside + UDP
Compartment: cytosol
Where:
  isopentenyladenine = N(6)-dimethylallyladenine

Reaction 4: benzyladenine+UDP-D-glucose->benzyladenine-7-N-glucoside+UDP
Reaction: benzyladenine + UDP-Glc -> benzyladenine-7-N-glucoside + UDP
Compartment: cytosol
Where:
  benzyladenine = N-benzyladenine

Reaction 5: kinetin+UDP-D-glucose->kinetin-7-N-glucoside+UDP
Reaction: kinetin + UDP-Glc -> kinetin-7-N-glucoside + UDP
Compartment: cytosol

Reaction 6: cis-zeatin+UDP-D-glucose->cis-zeatin-7-N-glucoside+UDP
Reaction: cis-zeatin + UDP-Glc -> cis-zeatin-7-N-glucoside + UDP
Compartment: cytosol
Enzyme or catalyst: UDP glucosyltransferase, hexosyltransferase activity (EC 2.4.1)
Where:
  UDP glucosyltransferase = any of Homologues of cytokinin-N-glucosyltransferase (LOC_OS07G13800.1), Homologues of cytokinin-N-glucosyltransferase 1 (LOC_OS03G60960.1), Homologues of UDP-glucoronosyl and UDP-glucosyl transferase domain containing protein (LOC_OS07G13770.1), Homologues of flavonol-3-O-glycoside-7-O-glucosyltransferase 1 (LOC_OS01G08090.1)
  Homologues of cytokinin-N-glucosyltransferase (LOC_OS07G13800.1) = any of LOC106432180, GSBRNA2T00091549001, GSBRNA2T00107250001, GSBRNA2T00010714001, GSBRNA2T00156047001, GSBRNA2T00049388001, LOC106432224, LOC106419086, LOC111206280, GSBRNA2T00125772001, GSBRNA2T00106984001, LOC106432200, LOC106432198, LOC106432196, GSBRNA2T00037157001, GSBRNA2T00084134001, LOC106364354, GSBRNA2T00033619001, GSBRNA2T00053285001, GSBRNA2T00138428001, LOC106432227, LOC106452536, GSBRNA2T00136224001, LOC106388384, LOC106382964, LOC106365299, LOC106419479, GSBRNA2T00136227001, GSBRNA2T00073525001, GSBRNA2T00016304001
  Homologues of cytokinin-N-glucosyltransferase 1 (LOC_OS03G60960.1) = any of LOC106432180, GSBRNA2T00091549001, GSBRNA2T00107250001, GSBRNA2T00010714001, GSBRNA2T00156047001, LOC106432224, GSBRNA2T00049388001, LOC106419086, LOC111206280, GSBRNA2T00125772001, GSBRNA2T00106984001, LOC106432200, LOC106432198, LOC106432196, GSBRNA2T00037157001, GSBRNA2T00084134001, LOC106364354, GSBRNA2T00033619001, GSBRNA2T00053285001, GSBRNA2T00138428001, LOC106432227, LOC106452536, GSBRNA2T00136224001, LOC106388384, LOC106382964, LOC106365299, LOC106419479, GSBRNA2T00136227001, GSBRNA2T00033617001, GSBRNA2T00107252001, GSBRNA2T00073525001, GSBRNA2T00016304001
  Homologues of UDP-glucoronosyl and UDP-glucosyl transferase domain containing protein (LOC_OS07G13770.1) = any of LOC106432180, GSBRNA2T00156047001, GSBRNA2T00049388001, LOC106432224, LOC106419086, LOC111206280, GSBRNA2T00125772001, LOC106432200, LOC106432198, LOC106432196, GSBRNA2T00037157001, LOC106364354, GSBRNA2T00033619001, GSBRNA2T00053285001, LOC106432227, LOC106452536, GSBRNA2T00136224001, LOC106388384, LOC106382964, LOC106419479, GSBRNA2T00136227001
  Homologues of flavonol-3-O-glycoside-7-O-glucosyltransferase 1 (LOC_OS01G08090.1) = any of GSBRNA2T00109130001, LOC106367913, GSBRNA2T00129449001

Reaction 7: trans-zeatin-O-glucoside+UDP-D-glucose->trans-zeatin-O-glucoside-7-N-glucoside+UDP
Reaction: trans-zeatin-O-glucoside + UDP-Glc -> trans-zeatin-O-glucoside-7-N-glucoside + UDP
Compartment: cytosol

Genes (35): GSBRNA2T00010714001, GSBRNA2T00016304001, GSBRNA2T00033617001, GSBRNA2T00033619001, GSBRNA2T00037157001, GSBRNA2T00049388001, GSBRNA2T00053285001, GSBRNA2T00073525001, GSBRNA2T00084134001, GSBRNA2T00091549001, GSBRNA2T00106984001, GSBRNA2T00107250001, GSBRNA2T00107252001, GSBRNA2T00109130001, GSBRNA2T00125772001, GSBRNA2T00129449001, GSBRNA2T00136224001, GSBRNA2T00136227001, GSBRNA2T00138428001, GSBRNA2T00156047001, LOC106364354, LOC106365299, LOC106367913, LOC106382964, LOC106388384, LOC106419086, LOC106419479, LOC106432180, LOC106432196, LOC106432198, LOC106432200, LOC106432224, LOC106432227, LOC106452536, LOC111206280